# Protein export - Thrips palmi (melon thrips)
KEGG pathway tpal03060
Organism: Thrips palmi (melon thrips) (Eukaryotes > Animals > Insects > other Insecta)
The steps and any description are KEGG's general ones. This genome's genes are matched to them by orthology.
Class: Genetic Information Processing > Folding, sorting and degradation

Genes
  117648154: ATPase ASNA1 homolog [K01551; EC 7.3.2.7, 7.3.-.-]
  Srp14 (117651386): signal recognition particle subunit SRP14 [K03104]
  Srp19 (117649296): signal recognition particle subunit SRP19 [K03105]
  Srp54k (117652532): signal recognition particle 54 kDa protein [K03106; EC 3.6.5.4]
  Srp68 (117646449): signal recognition particle subunit SRP68 [K03107]
  Srp72 (117641858): signal recognition particle subunit SRP72 [K03108]
  Srp9 (117647156): signal recognition particle subunit SRP9 [K03109]
  OXA1L (117640196): YidC/Oxa1 family membrane protein insertase [K03217]
  117643759: protein transport protein Sec61 subunit gamma [K07342]
  Sec61beta (117651684): protein transport protein Sec61 subunit beta [K09481]
  Hsc70-3 (117641812): endoplasmic reticulum chaperone BiP [K09490; EC 5.6.1.10]
  117647928: endoplasmic reticulum chaperone BiP-like [K09490; EC 5.6.1.10]
  Sec63 (117643802): translocation protein SEC63 [K09540]
  117648230: mitochondrial inner membrane protease subunit 1 [K09647; EC 3.4.21.-]
  117646751: mitochondrial inner membrane protease subunit 2 [K09648; EC 3.4.21.-]
  Sec61alpha (117645715): protein transport protein Sec61 subunit alpha [K10956]
  SrpRbeta (117646207): signal recognition particle receptor subunit beta [K12272]
  Trp1 (117645983): translocation protein SEC62 isoform X1 [K12275]
  Spase12 (117644964): signal peptidase complex subunit 1 [K12946; EC 3.4.-.-]
  Spase25 (117639551): signal peptidase complex subunit 2 [K12947; EC 3.4.-.-]
  Spase22-23 (117639013): signal peptidase complex subunit 3 [K12948; EC 3.4.-.-]
  twr (117649825): signal peptidase complex catalytic subunit SEC11A [K13280; EC 3.4.21.89]
  SrpRalpha (117642654): signal recognition particle receptor subunit alpha [K13431]
  117652866: small glutamine-rich tetratricopeptide repeat-containing protein alpha-like isoform X1 [K16365]
  117643427: guided entry of tail-anchored proteins factor 1-like [K22384]
  117650015: Golgi to ER traffic protein 4 homolog [K23387]
  117645148: ubiquitin-like protein 4A [K23388]
  117640627: large proline-rich protein BAG6 [K23390]
  117640328: transmembrane protein 208 [K27164]
